Organism: Capsicum annuum
Source: MapMan bin assignment (PLAZA 5.0)

Genes assigned to this bin (12):
CAN.G1126.46, CAN.G1126.47, CAN.G1126.48, CAN.G1126.49, CAN.G1126.50, CAN.G1126.51, CAN.G1704.3, CAN.G201.39, CAN.G913.11, CAN.G913.8, CAN.G913.9, CAN.G946.5

MapMan bin: Cell wall organisation > lignin > monolignol biosynthesis > Cyt-P450 hydroxylase scaffold protein (MSBP)
Identifier: 21.6.1.9
Parent bin: Cell wall organisation > lignin > monolignol biosynthesis
